L-phenylalanine biosynthesis in Sphingobacterium athyrii

Class: Amino-acid biosynthesis. Proteins placed by automatic annotation (unreviewed entries).

Sub-pathway: phenylpyruvate from prephenate
Step 1 of 1: prephenate dehydratase (EC 4.2.1.51). Genes: DCO56_27745 (A0A363NKD2)
  prephenate + H(+) = 3-phenylpyruvate + CO2 + H2O [RHEA:21648]
